Organism: Dinothrombium tinctorium. Proteins placed by automatic annotation (unreviewed entries).

Member: 3-hydroxyisobutyryl-CoA hydrolase (EC 3.1.2.4). Genes: B4U79_06133 (A0A3S3NKE7)
  3-hydroxy-2-methylpropanoyl-CoA + H2O = 3-hydroxy-2-methylpropanoate + CoA + H(+) [RHEA:20888]

Pathway: L-valine degradation (amino-acid degradation) in Dinothrombium tinctorium.
